A pathway in Rattus norvegicus.

Interactions:
- Lrp6 -> Dvl1 {P} (dashed line; The dynamic polymerization of Dvl correlates with its ability to activate Wnt/β-catenin signaling. Dvl is recruited by Fz via its PDZ domain and oligomerizes via its DIX domain at the plasma membrane)
- Dvl1 {P} -> Gckr
- Dvl1 {P} -> Frat1 (FRAT1 interacts with DVL1 and stabilizes beta-catenin in COS-7 cells.)
- Gckr -> Akt1
- Gckr -> Gsk3b (with Akt1)
- Gsk3b -> Lrp6 (Wnt stimulates the phosphorylation of LRP6 by GSK3A/B at Ser 1490, Ser 1590, Ser 1607, Thr 1530 and Thr 1572)
- Gsk3b -> Tsc1
- Tsc1 -> Tsc2 (On WNT stimulation, phosphorylation of TSC1 by GSK3 affects TSC1-TSC2 interaction in HEK 293T cells and in vitro.)
- Tsc2 -| Mtor (Wnt inhibits GSK3-mediated phosphorylation of TSC2, a tumor suppressor which negatively regulates mTOR,thereby activating mTOR-mediated translational regulation in tumorigenesis.)
- Frat1 -> Axin1
- Axin1 -> Lrp6 (On WNT1 stimulation LRP6 interacts with AXIN1 in Human HEK293 cells.)
- Axin1 -> Dvl2
- Dvl2 -> Arrb2
- Dvl2 -> Tsc1 (On WNT stimulation, DVL2 interacts with TSC1 in HEK293T cells.)
- Ror2 -> Pi4k2a (dashed line)
- (Dvl1 {P}, Dvl1) -| (Axin1, Apc, Gsk3a {P}, Gsk3b)
- (Axin1, Apc, Gsk3a {P}, Gsk3b) -> CTNNB1 (Interaction between GSK3B and CTNNB1_APC.; GSK-3 beta forms a complex with AXIN and beta-catenin and can block signaling induced by WNT)
- CTNNB1 -> CTNNB1 (dashed line; On stimulation with WNT3A, CTNNB1 translocates from cytosol to nucleus in Mouse C3H10T1/2, Human HEK293,Human mesenchymal stem cells, Human preosteoblasts and Human primary myeloma cells, rat oval cell line WB-F344, rat heart cell line H9C2,Human osteoblasts and Mouse NIH3T3 cells.)
- Dvl1 -> Pi4k2a
- Dvl1 -> Rac1 (On WNT1 stimulation, DVL1 interacts with RAC in HEK293T cells)
- (Csnk1e, Csnk1a1, Csnk1d, Csnk1g1) -> Lrp6
- (Csnk1e, Csnk1a1, Csnk1d, Csnk1g1) -> (Axin1, Apc, Gsk3a {P}, Gsk3b)
- Pip5k1b -> PIP2 (dashed line; Dvl can stimulate the formation of PIP2 by sequential actions of PI4K2A and PIP5K1B. Both PDZ and DEP domains could interact with PI4K2A, whereas the DIX domain binds to and activates PIP5K1B. The three proteins form a ternary complex upon WNT3A stimulation. The resultant PIP2 is required for WNT3A-induced clustering and phosphorylation of LRP6 in HEK 293T cells.)
- PIP2 -> Ca (dashed line)
- Mapk1 -> Dvl3 (Wnt1 induces the phosphorylation of DVL3 by PAR-1 beta in CHO cells)
- Dvl3 -> (Axin1, Apc, Gsk3a {P}, Gsk3b) (On WNT3A stimulation, DVL3 interacts with AXIN1 in NIH-3T3 cells.)
- Rhoa -> Mapk8 {P} (dashed line)
- release -> Map3k7 (dashed line)
- Map3k7 -> Map3k7
- Map3k7 -> Map3k7 {P} (dashed line; On WNT1 stimulation, MAP3K7 translocates from cytoplasm to nucleus in CV-1 cells.)
- Map3k7 {P} -> Tmem97 (Nlk)
- Tmem97 (Nlk) -> Tmem97 (Nlk)
- Tmem97 (Nlk) -| CTNNB1
- Prkca -> Dvl2 (On WNT stimualtion, PKC alpha phosphorylates DVL-2 in HEK293 cells.; On WNT stimualtion, PKC beta phosphorylates DVL-2 in HEK293 cells.; On WNT stimualtion, PKC gamma phosphorylates DVL-2 in HEK293 cells.)
- Lef1 drives transcription or translation of Tek RNA (this step -> Ccnd1 RNA (transcription/translation); this step -> Myc RNA (transcription/translation); this step -> Axin2 RNA (transcription/translation))

Also drawn, without a connecting line: Lrp5; Pparg

Genes and proteins (51): Dvl3, Akt1, Frat1, Lrp6, Mapk1, Gja1, Csnk1e, Axin1, Arrb2, Tcf3, Csnk1a1, Gckr, Dvl1, Rhoa, Csnk1d, Csnk1g1, Lef1, Ctbp1, Myc, CTNNB1, Ccnd1, Tek, Axin2, Pi4k2a, Apc, Bcl9, Cdk6, Prkca, Ryk, Gsk3a, Tsc1, Map3k7, Lrp5, Rac1, Pip5k1b, Pparg, Prkcb, Dvl2, Tcf7l2, Prkcg, Nfatc2, Mtor, Ror1, Sox1, Tcf4, Gsk3b, Ror2, Mapk9, Mapk8, Tsc2, Nlk

This is the pathway: Wnt signaling, NetPath
Rattus norvegicus pathway, WikiPathways WP363
This pathway was inferred from Homo sapiens pathway WP363.gpml (WP363_r138524) with a 100.0% conversion rate.
Classified as: Wnt signaling, canonical pathway; Wnt signaling pathway

WNT signal, through the canonical pathway, controls cell fate determination and through the non-canonical pathway controls cell movement and tissue polarity. The name "wnt" is a fusion of two terms, wg derived from the Drosophila gene wingless (wg) and int derived from the proto-oncogene integration-1, which is the mammalian homolog of wg. ß-catenin is the key regulated effector of Wnt, involved in canonical signaling . Free ß-catenin is bound by a multiprotein "destruction complex". The ß-catenin destruction complex is comprised of ß-catenin, scaffold proteins (APC, AXIN) and serine/threonine kinases that phosphorylate ß-catenin casein kinase 1 (CSNK1A1, CSNK1D, CSNK1E, CSNK1G1) and GSK3B. The sequential phosphorylation of ß-catenin by casein kinase 1 and GSK3 is recognised by an SCF-class E3-ubiquitin ligase, which targets it for polyubiquitination and proteosomal destruction. Canonical WNT signals are transduced through a two-part receptor, a seven-transmembrane Frizzled (FZD) and low density lipoprotein receptor-related protein 5/6 (LRP5/LRP6) to a ß-catenin (CTNNB1) signaling cascade. On recruitment of deshevelled (DVL1) to FZD and AXIN to LRP6, ß-catenin destruction complex disassembles leading to its stabilization and nuclear accumulation. Nuclear ß-catenin binds to T-cell factor/lymphoid enhancer factor (TCF/LEF) family of transcription factors and Legless family docking protein, BCL9. These activate the transcription of Wnt target genes CCND1, MYC. Non-canonical WNT signaling diverges downstream after being transduced through FZD family receptors and co-receptors, ROR2 and RYK. This pathway does not involve ß-catenin-mediated gene expression. Small G proteins such as RAC1, RHOA and downstream effectors of RAC including JNK are DVL-dependant effector molecules of the non-canonical pathway. These have been implicated in cytoskeletal rearrangement, dendrite growth and control of cell polarity and orientation. Nemo-like kinase (NLK) and nuclear factor of activated T cells (NFAT) are Ca2+-dependant effectors of the non-canonical pathway. NLK inhibits canonical pathway by phosphorylation of TCF/LEF family transcription factors. NFAT transcription factor is implicated in convergent extension during early embryogenesis and carcinogenic metastasis.
  
Please access this pathway at NetSlim database.

If you use this pathway, please cite the following paper:
Kandasamy, K., Mohan, S. S., Raju, R., Keerthikumar, S., Kumar, G. S. S., Venugopal, A. K., Telikicherla, D., Navarro, J. D., Mathivanan, S., Pecquet, C., Gollapudi, S. K., Tattikota, S. G., Mohan, S., Padhukasahasram, H., Subbannayya, Y., Goel, R., Jacob, H. K. C., Zhong, J., Sekhar, R., Nanjappa, V., Balakrishnan, L., Subbaiah, R., Ramachandra, Y. L., Rahiman, B. A., Prasad, T. S. K., Lin, J., Houtman, J. C. D., Desiderio, S., Renauld, J., Constantinescu, S. N., Ohara, O., Hirano, T., Kubo, M., Singh, S., Khatri, P., Draghici, S., Bader, G. D., Sander, C., Leonard, W. J. and Pandey, A. (2010). NetPath: A public resource of curated signal transduction pathways.  Genome Biology . 11:R3.

This pathway is part the CPTAC Assay Portal.

Diagram labels: Legend; Protein; mRNA; Enzyme complex; Protein-protein interaction; Leads to through unknown mechanism; Positive regulation of gene expression; Negative regulation of gene expression; Auto catalysis; Acetylation; Deacetylation; Phosphorylation; Dephosphorylation; Sumoylation; Desumoylation; Ubiquitination; Deubiquitination; Methylation; Destruction complex; Demethylation; Palmitoylation; Proteolytic cleavage; Inhibition; Transport; Induced catalysis; Translocation; Plasma membrane; Cytoplasm; Extracellular; Endosome; Endoplasmic reticulum; Golgi apparatus; Mitochondrion; Nucleus
References:
- Kandasamy K et al. . PMID 20067622